EMBL GEMs Streptomyces griseoaurantiacus M045: Reactions with no subsystem
Organism: Streptomyces griseoaurantiacus M045
21 reactions and 13 genes.

- NAD+ + 1-Propanol <=> H+ + NADH + Propanal in the cytosol. Alcohol dehydrogenase (propanol) (EC 1.1.1.202), encoded by WP_006137139.1.
- Arsenate + Reduced thioredoxin => Arsenite + H2O + Oxidized thioredoxin in the cytosol. Arsenate reductase (thioredoxin) (EC 1.20.4.4), encoded by WP_006141900.1.
- O-Acetyl-L-serine + Thiosulfate => Acetate + S-Sulfo-L-cysteine in the cytosol. CYSS2 (EC 2.5.1.47), encoded by WP_006137268.1.
- L-Homocysteine + L-Serine => H2O + L Cystathionine in the cytosol. Cystathionine b synthase, no gene assigned.
- H2O + L Cystathionine => 2-Oxobutanoate + L-Cysteine + Ammonium in the cytosol. Cystathionine g lyase, encoded by WP_078631003.1.
- 0.000215957 10-Formyltetrahydrofolate + 0.497466 L-Alanine + 0.000215957 S-Adenosyl-L-methionine + 0.286451 L-Arginine + 0.233442 L-Asparagine + 0.233442 L-Aspartate + 52.4155 ATP + 0.00504062 Calcium + 0.00504062 Chloride + 0.000557809 CoA + 9.68419e-05 Co2+ + 0.129292 CTP + 0.000686609 Cu2+ + 0.0886878 L-Cysteine + 0.0253397 DATP + 0.0261638 DCTP + 0.0261638 DGTP + 0.0253397 DTTP + 0.000215957 FAD + 0.00650293 Fe2+ + 0.00756142 Fe3+ + 0.254849 L-Glutamine + 0.254849 L-Glutamate + 0.59329 Glycine + 0.208303 GTP + 47.0666 H2O + 0.0917461 L-Histidine + 0.281354 L-Isoleucine + 0.189029 Potassium + 0.436303 L-Leucine + 0.332324 L-Lysine + 0.148832 L-Methionine + 0.00840103 Magnesium + 0.000215957 5,10-Methylenetetrahydrofolate + 0.000669178 Mn2+ + 9.68419e-05 Menaquinol 8 + 0.00177318 NAD+ + 0.000432883 NADP+ + 0.179414 L-Phenylalanine + 0.214074 L-Proline + 0.000215957 Pyridoxal 5'-phosphate + 0.000215957 Riboflavin + 0.208977 L-Serine + 0.004201 Sulfate + 0.000215957 5,6,7,8-Tetrahydrofolate + 0.000215957 Thiamine diphosphate + 0.245675 L-Threonine + 0.0550478 L-Tryptophan + 0.133541 L-Tyrosine + 0.0968419 Undecaprenyl-diphospho-N-acetylmuramoyl-(N-acetylglucosamine)-L-ala-D-glu-meso-2,6-diaminopimeloyl-D-ala-D-ala + 0.139553 UTP + 0.409798 L-Valine + 0.000330231 Zinc => 52.2462 ADP + 52.2462 H+ + 52.242 Phosphate + 0.749462 Diphosphate in the cytosol. Biomass reaction, no gene assigned.
- (S)-3-Hydroxydodecanoyl-CoA <=> H2O + Trans Dodec 2 enoyl CoA in the cytosol. 3 hydroxyacyl CoA dehydratase  3 hydroxydodecanoyl CoA, encoded by WP_078630771.1 or WP_078631261.1.
- Reduced FMN + NADP+ => FMN + H+ + NADPH in the cytosol. NAD(P)H-flavin oxidoreductase (EC 1.5.1.39), encoded by OHB09_RS04760 [WP_006144187_1].
- Acetoacetyl-CoA + H+ + NADH <=> NAD+ + S 3 Hydroxybutyryl CoA in the cytosol. 3 hydroxyacyl CoA dehydrogenase  acetoacetyl CoA, encoded by OHB09_RS22935 [WP_040896330_1].
- S 3 Hydroxybutyryl CoA <=> Crotonoyl-CoA + H2O in the cytosol. 3 hydroxyacyl CoA dehydratase  3 hydroxybutanoyl CoA, encoded by WP_078630771.1 or WP_078631261.1.
- 4-Hydroxy-2-oxopentanoate => Acetaldehyde + Pyruvate in the cytosol. HOPNTAL3 (EC 4.1.3.39), encoded by WP_006137964.1.
- (S)-2-Acetolactate + H+ + NADPH => (R)-2,3-Dihydroxy-3-methylbutanoate + NADP+ in the cytosol. Acetohydroxy acid isomeroreductase (EC 1.1.1.86), encoded by ilvC [WP_006139656_1].
- 3-Oxohexanoyl-CoA + CoA => Acetyl-CoA + Butanoyl-CoA in the cytosol. 3-ketoacyl-CoA thiolase (EC 2.3.1.9), encoded by OHB09_RS12995 [WP_006143776_1].
- Acetoacetyl-CoA + Acetyl-CoA + H2O => CoA + H+ + Hydroxymethylglutaryl CoA in the cytosol. Hydroxymethylglutaryl CoA synthase (ir) (EC 2.3.3.10), no gene assigned.
- 3-Oxooctanoyl-CoA + CoA => Acetyl-CoA + Hexanoyl-CoA (n-C6:0CoA) in the cytosol. 3-ketoacyl-CoA thiolase (EC 2.3.1.9), encoded by OHB09_RS12995 [WP_006143776_1].
- 3-Oxodecanoyl-CoA + CoA => Acetyl-CoA + Octanoyl-CoA (n-C8:0CoA) in the cytosol. 3-ketoacyl-CoA thiolase (EC 2.3.1.9), encoded by OHB09_RS12995 [WP_006143776_1].
- 3-Oxododecanoyl-CoA + CoA => Acetyl-CoA + Decanoyl-CoA (n-C10:0CoA) in the cytosol. 3-ketoacyl-CoA thiolase (EC 2.3.1.9), encoded by OHB09_RS12995 [WP_006143776_1].
- 3-Oxotetradecanoyl-CoA + CoA => Acetyl-CoA + Dodecanoyl-CoA (n-C12:0CoA) in the cytosol. 3-ketoacyl-CoA thiolase (EC 2.3.1.9), encoded by OHB09_RS12995 [WP_006143776_1].
- 3-Oxohexadecanoyl-CoA + CoA => Acetyl-CoA + Tetradecanoyl-CoA (n-C14:0CoA) in the cytosol. 3-ketoacyl-CoA thiolase (EC 2.3.1.9), encoded by OHB09_RS12995 [WP_006143776_1].
- 3-Phospho-D-glycerate <=> D-Glycerate 2-phosphate in the cytosol. Phosphoglycerate mutase (EC 5.4.2.12), encoded by WP_006142591.1.
- D-Glucose 6-phosphate + H2O => D-Glucose + Phosphate in the cytosol. PPGKr (EC 3.1.3.9), encoded by ppgK [WP_006138092_1].

Genes: WP_006137139.1, WP_006141900.1, WP_006137268.1, WP_078631003.1, WP_078630771.1, WP_078631261.1, OHB09_RS04760, OHB09_RS22935, WP_006137964.1, ilvC, OHB09_RS12995, WP_006142591.1, ppgK